UMP biosynthesis via de novo pathway in Acinetobacter courvalinii

Class: Pyrimidine metabolism. Proteins placed by automatic annotation (unreviewed entries).

Sub-pathway: (S)-dihydroorotate from bicarbonate
Step 1 of 3: carbamoyl-phosphate synthase (glutamine-hydrolyzing) (EC 6.3.5.5); glutaminase (EC 3.5.1.2). Genes: carA (F888_03317, N9NS65)
  hydrogencarbonate + L-glutamine + 2 ATP + H2O = carbamoyl phosphate + L-glutamate + 2 ADP + phosphate + 2 H(+) [RHEA:18633]
  L-glutamine + H2O = L-glutamate + NH4(+) [RHEA:15889]
Step 1 of 3: carbamoyl-phosphate synthase (glutamine-hydrolyzing) (EC 6.3.5.5); carbamoyl-phosphate synthase (ammonia) (EC 6.3.4.16). Genes: carB (F888_03318, N9RC63)
  hydrogencarbonate + L-glutamine + 2 ATP + H2O = carbamoyl phosphate + L-glutamate + 2 ADP + phosphate + 2 H(+) [RHEA:18633]
  hydrogencarbonate + NH4(+) + 2 ATP = carbamoyl phosphate + 2 ADP + phosphate + 2 H(+) [RHEA:18029]
Step 2 of 3: aspartate carbamoyltransferase (EC 2.1.3.2). Genes: pyrB (F888_02597, N9RF51)
  carbamoyl phosphate + L-aspartate = N-carbamoyl-L-aspartate + phosphate + H(+) [RHEA:20013]
Step 3 of 3: dihydroorotase (EC 3.5.2.3). Genes: pyrC (F888_03120, N9RGJ9)
  (S)-dihydroorotate + H2O = N-carbamoyl-L-aspartate + H(+) [RHEA:24296]

Sub-pathway: orotate from (S)-dihydroorotate (quinone route)
Step 1 of 1: dihydroorotate dehydrogenase (quinone) (EC 1.3.5.2). Genes: pyrD (F888_01862, N9R9I5)
  (S)-dihydroorotate + a quinone = orotate + a quinol [RHEA:30187]

Sub-pathway: UMP from orotate
Step 1 of 2: orotate phosphoribosyltransferase (EC 2.4.2.10). Genes: pyrE (F888_00627, N9Q2J2)
  orotidine 5'-phosphate + diphosphate = orotate + 5-phospho-alpha-D-ribose 1-diphosphate [RHEA:10380]
Step 2 of 2: orotidine-5'-phosphate decarboxylase (EC 4.1.1.23). Genes: pyrF (F888_02430, N9PUC2)
  orotidine 5'-phosphate + H(+) = UMP + CO2 [RHEA:11596]
